acyl-CoA hydrolysis

Organism: Oryza glaberrima
Source: OglaberrimaCyc enzyme list, placed on PMN pathways by enzyme name (computationally predicted pathway/genome database)

Identifier: PWY-5148
Synonyms: acyl-CoA thioesterase pathway
Pathway class: Fatty Acid and Lipid Biosynthesis
Evidence in the reference record: experimental

Summary (from the reference record of this pathway):
Acyl-CoA thioesterase hydrolyzes fatty acyl-CoAs to free fatty acids. In eukaryotes, the enzyme activity has been detected in the cytosol, ER, mitochondrion and peroxisome. In prokaryotes, the enzymes activity is localized in the periplasm and cytosol. The physiological roles of acyl-CoA thioesterase remain unclear. Works in animal and yeast shed some preliminary clue about the involvement of the enzyme in fatty acid oxidation. ACH2 is the first cloned plant acyl-CoA thioesterase[PMID 14660652]. The gene is highly expressed in mature tissues rather than in germinating seedlings where fatty acid beta-oxidation predominantly occurs. It indicates the role of ACH2 is not linked to fatty acid oxidation.

Reaction steps:
1. a 2,3,4-saturated fatty acyl CoA + H2O => a 2,3,4-saturated fatty acid + coenzyme A + H+ (EC 3.1.2.20; THIOESTER-RXN; location: periplasm (sensu Gram-negative Bacteria), cytosol)
   enzyme: acyl-CoA thioesterase, encoded by ORGLA01G0073700, ORGLA01G0073800, ORGLA04G0184300, ORGLA04G0103100, ORGLA09G0130100, ORGLA07G0113800, ORGLA07G0114300, ORGLA01G0333700

Genes (8): ORGLA01G0073700, ORGLA01G0073800, ORGLA04G0184300, ORGLA04G0103100, ORGLA09G0130100, ORGLA07G0113800, ORGLA07G0114300, ORGLA01G0333700
